Organism: Campylobacter hominis ATCC BAA-381. Proteins placed by automatic annotation (unreviewed entries).

Other members. Genes: pgpA (CHAB381_0994, A7I214)

Pathway: phosphatidylglycerol biosynthesis (phospholipid metabolism) in Campylobacter hominis ATCC BAA-381.
